EIF5A hypusination in Metarhizium hybridum

Class: Protein modification. Proteins placed by automatic annotation (unreviewed entries).

Member: deoxyhypusine monooxygenase (EC 1.14.99.29). Genes: MAN_00686 (A0A0B4FTQ4)
  [eIF5A protein]-deoxyhypusine + AH2 + O2 = [eIF5A protein]-hypusine + A + H2O [RHEA:14101]
